Organism: Sediminibacterium ginsengisoli. Proteins placed by automatic annotation (unreviewed entries).

Member: anhydro-N-acetylmuramic acid kinase (EC 2.7.1.170). Genes: anmK (SAMN04488132_101336, A0A1T4JZR7)
  1,6-anhydro-N-acetyl-beta-muramate + ATP + H2O = N-acetyl-D-muramate 6-phosphate + ADP + H(+) [RHEA:24952]

Pathway: peptidoglycan recycling (cell wall biogenesis) in Sediminibacterium ginsengisoli.
